Protoporphyrin-IX biosynthesis in Gordonia spumicola

Class: Porphyrin-containing compound metabolism. Proteins placed by automatic annotation (unreviewed entries).

Sub-pathway: 5-aminolevulinate from L-glutamyl-tRNA(Glu)
Step 1 of 2: glutamyl-tRNA reductase (EC 1.2.1.70). Genes: hemA (nbrc107696_01090, A0A7I9V384)
  (S)-4-amino-5-oxopentanoate + tRNA(Glu) + NADP(+) = L-glutamyl-tRNA(Glu) + NADPH + H(+) [RHEA:12344]
Step 2 of 2: glutamate-1-semialdehyde 2,1-aminomutase (EC 5.4.3.8). Genes: hemL (nbrc107696_01170, A0A7I9V3T1)
  (S)-4-amino-5-oxopentanoate = 5-aminolevulinate [RHEA:14265]

Sub-pathway: coproporphyrinogen-III from 5-aminolevulinate
Step 1 of 4: porphobilinogen synthase (EC 4.2.1.24). Genes: hemB (nbrc107696_01120, A0A7I9V2N4)
  2 5-aminolevulinate = porphobilinogen + 2 H2O + H(+) [RHEA:24064]
Step 4 of 4: uroporphyrinogen decarboxylase (EC 4.1.1.37). Genes: hemE (nbrc107696_30790, A0A7I9VBZ4)
  uroporphyrinogen III + 4 H(+) = coproporphyrinogen III + 4 CO2 [RHEA:19865]
